Organism: Carica papaya
Source: PapayaCyc enzyme list, placed on PMN pathways by enzyme name (computationally predicted pathway/genome database)

Steps:
1. 5-hydroxy-CTP + H2O => 5-hydroxy-CMP + diphosphate + H+ (EC 3.6.1)
   no enzyme is linked to this step in the database
2. dUTP + H2O => H+ + dUMP + diphosphate (EC 3.6.1.23, 3.6.1.9)
   enzyme: dUTP diphosphatase, encoded by EVM.TU.SUPERCONTIG_36.67
3. dCTP + H2O => H+ + dCMP + diphosphate (EC 3.6.1.9, 3.6.1.12, 3.6.1.65)
   enzyme: dCTP pyrophosphohydrolase, encoded by evm.TU.contig_46494, EVM.TU.SUPERCONTIG_8.83

Genes (3): EVM.TU.SUPERCONTIG_36.67, evm.TU.contig_46494, EVM.TU.SUPERCONTIG_8.83

This is the pathway pyrimidine deoxyribonucleotides dephosphorylation

Identifier: PWY-7206
Pathway class: Metabolic Clusters; Pyrimidine Deoxyribonucleoside Degradation
Evidence in the reference record: experimental
